Organism: Pseudomonas saudiphocaensis. Proteins placed by automatic annotation (unreviewed entries).

Sub-pathway: S-adenosyl-L-methionine from L-methionine
Step 1 of 1: methionine adenosyltransferase (EC 2.5.1.6). Genes: metK (BN1079_02045, A0A078LTY1)
  L-methionine + ATP + H2O = S-adenosyl-L-methionine + phosphate + diphosphate [RHEA:21080]

Pathway: S-adenosyl-L-methionine biosynthesis (amino-acid biosynthesis) in Pseudomonas saudiphocaensis.
